# Phosphatidylinositol signaling system - Phocoena sinus (vaquita)
KEGG pathway psiu04070
Organism: Phocoena sinus (vaquita) (Eukaryotes > Animals > Mammals > Artiodactyla)
Projected from a reference pathway through KEGG orthologs, so not all of it need apply to this organism.
Class: Environmental Information Processing > Signal transduction

Reactions
1D-myo-Inositol 3-phosphate => myo-Inositol. 1D-myo-Inositol 3-phosphate + H2O <=> myo-Inositol + Orthophosphate (R01187, EC 3.1.3.25). Catalysed by myo-inositol-1(or 4)-monophosphatase: IMPA2 (116739179), IMPA1 (116742601), 116764534.
myo-Inositol + CDP-diacylglycerol => 1-Phosphatidyl-D-myo-inositol. CDP-diacylglycerol + myo-Inositol <=> CMP + 1-Phosphatidyl-D-myo-inositol (R01802, EC 2.7.8.11). Catalysed by CDP-diacylglycerol--inositol 3-phosphatidyltransferase: 116738796, CDIPT (116740549).
1-Phosphatidyl-D-myo-inositol => 1,2-Diacyl-sn-glycerol + Inositol 1-phosphate. 1-Phosphatidyl-D-myo-inositol + H2O <=> Inositol 1-phosphate + 1,2-Diacyl-sn-glycerol (R03332, EC 3.1.4.11). Catalysed by phosphatidylinositol phospholipase C, gamma-1: PLCG1 (116740089); phosphatidylinositol phospholipase C, delta: PLCD3 (116745138), PLCD4 (116756454), PLCD1 (116761618); phosphatidylinositol phospholipase C, beta: PLCB1 (116740640), PLCB4 (116740954), PLCB2 (116749106), PLCB3 (116758215); phosphatidylinositol phospholipase C, gamma-2: PLCG2 (116744707); phosphatidylinositol phospholipase C, epsilon: PLCE1 (116741248); phosphatidylinositol phospholipase C, zeta: PLCZ1 (116761226).
Inositol 1-phosphate => myo-Inositol. Inositol 1-phosphate + H2O <=> myo-Inositol + Orthophosphate (R01185, EC 3.1.3.25). Catalysed by myo-inositol-1(or 4)-monophosphatase: IMPA2, IMPA1, 116764534.
1,2-Diacyl-sn-glycerol => Phosphatidate. ATP + 1,2-Diacyl-sn-glycerol <=> ADP + Phosphatidate (R02240, EC 2.7.1.107). Catalysed by diacylglycerol kinase (ATP): DGKH (116743028), DGKE (116745734), DGKK (116747740), DGKG (116753659), DGKQ (116754133), DGKD (116756486), DGKZ (116758620), DGKB (116759320), DGKI (116759322), DGKA (116760155).
Phosphatidate => CDP-diacylglycerol. CTP + Phosphatidate <=> Diphosphate + CDP-diacylglycerol (R01799, EC 2.7.7.41). Catalysed by phosphatidate cytidylyltransferase: CDS2 (116739679), CDS1 (116754782).
1-Phosphatidyl-D-myo-inositol => 1-Phosphatidyl-1D-myo-inositol 4-phosphate. ATP + 1-Phosphatidyl-D-myo-inositol <=> ADP + 1-Phosphatidyl-1D-myo-inositol 4-phosphate (R03361, EC 2.7.1.67). Catalysed by phosphatidylinositol 4-kinase A: PI4KA (116738995); phosphatidylinositol 4-kinase type 2: PI4K2A (116741874), PI4K2B (116754473); phosphatidylinositol 4-kinase B: PI4KB (116751615).
1-Phosphatidyl-1D-myo-inositol 4-phosphate => 1-Phosphatidyl-D-myo-inositol 4,5-bisphosphate. ATP + 1-Phosphatidyl-1D-myo-inositol 4-phosphate <=> ADP + 1-Phosphatidyl-D-myo-inositol 4,5-bisphosphate (R03469, EC 2.7.1.68). Catalysed by 1-phosphatidylinositol-4-phosphate 5-kinase: PIP5K1C (116750728), PIP5K1A (116751261), PIP5K1B (116755639).
1-Phosphatidyl-D-myo-inositol 4,5-bisphosphate => D-myo-Inositol 1,4,5-trisphosphate + 1,2-Diacyl-sn-glycerol. 1-Phosphatidyl-D-myo-inositol 4,5-bisphosphate + H2O <=> D-myo-Inositol 1,4,5-trisphosphate + 1,2-Diacyl-sn-glycerol (R03435, EC 3.1.4.11). Catalysed by phosphatidylinositol phospholipase C, gamma-1: PLCG1; phosphatidylinositol phospholipase C, delta: PLCD3, PLCD4, PLCD1; phosphatidylinositol phospholipase C, beta: PLCB1, PLCB4, PLCB2, PLCB3; phosphatidylinositol phospholipase C, gamma-2: PLCG2; phosphatidylinositol phospholipase C, epsilon: PLCE1; phosphatidylinositol phospholipase C, zeta: PLCZ1.
D-myo-Inositol 1,4,5-trisphosphate => 1D-myo-Inositol 1,4-bisphosphate. D-myo-Inositol 1,4,5-trisphosphate + H2O <=> 1D-myo-Inositol 1,4-bisphosphate + Orthophosphate (R03394, EC 3.1.3.56). Catalysed by inositol polyphosphate 5-phosphatase INPP5A: INPP5A (116741224).
1D-myo-Inositol 1,4-bisphosphate => myo-Inositol 4-phosphate. 1D-myo-Inositol 1,3,4-trisphosphate + H2O <=> D-myo-Inositol 3,4-bisphosphate + Orthophosphate (R03427, EC 3.1.3.57). Catalysed by inositol polyphosphate 1-phosphatase: 116740704, INPP1 (116756993).
myo-Inositol 4-phosphate => myo-Inositol. myo-Inositol 4-phosphate + H2O <=> myo-Inositol + Orthophosphate (R01186, EC 3.1.3.25). Catalysed by myo-inositol-1(or 4)-monophosphatase: IMPA2, IMPA1, 116764534.
D-myo-Inositol 1,4,5-trisphosphate => 1D-myo-Inositol 1,3,4,5-tetrakisphosphate. ATP + D-myo-Inositol 1,4,5-trisphosphate <=> ADP + 1D-myo-Inositol 1,3,4,5-tetrakisphosphate (R03433, EC 2.7.1.127). Catalysed by 1D-myo-inositol-triphosphate 3-kinase: ITPKC (116743610), ITPKA (116749109), ITPKB (116750160).
1D-myo-Inositol 1,3,4,5-tetrakisphosphate => 1D-myo-Inositol 1,3,4-trisphosphate. 1D-myo-Inositol 1,3,4,5-tetrakisphosphate + H2O <=> 1D-myo-Inositol 1,3,4-trisphosphate + Orthophosphate (R03430, EC 3.1.3.56). Catalysed by inositol polyphosphate 5-phosphatase INPP5A: INPP5A.
1D-myo-Inositol 1,3,4-trisphosphate => D-myo-Inositol 3,4-bisphosphate. 1D-myo-Inositol 1,4-bisphosphate + H2O <=> myo-Inositol 4-phosphate + Orthophosphate (R03393, EC 3.1.3.57). Catalysed by inositol polyphosphate 1-phosphatase: 116740704, INPP1.
1D-myo-Inositol 1,3,4-trisphosphate => 1D-myo-Inositol 1,3,4,6-tetrakisphosphate. ATP + 1D-myo-Inositol 1,3,4-trisphosphate <=> ADP + 1D-myo-Inositol 1,3,4,6-tetrakisphosphate (R03429, EC 2.7.1.159). Catalysed by inositol-1,3,4-trisphosphate 5/6-kinase / inositol-tetrakisphosphate 1-kinase: ITPK1 (116748928).
1D-myo-Inositol 1,3,4,6-tetrakisphosphate => 1D-myo-Inositol 1,3,4,5,6-pentakisphosphate. ATP + 1D-myo-Inositol 1,3,4,6-tetrakisphosphate <=> ADP + 1D-myo-Inositol 1,3,4,5,6-pentakisphosphate (R03478, EC 2.7.1.140). Catalysed by inositol-polyphosphate multikinase: IPMK (116741159).
1D-myo-Inositol 1,3,4,5,6-pentakisphosphate => Phytic acid. Phytic acid + ADP <=> 1D-myo-Inositol 1,3,4,5,6-pentakisphosphate + ATP (R05202, EC 2.7.1.158). Catalysed by inositol-pentakisphosphate 2-kinase: IPPK (116756009).
Phytic acid => 1-Diphosinositol pentakisphosphate. ATP + Phytic acid <=> ADP + 1-Diphosinositol pentakisphosphate (R05799, EC 2.7.4.24). Catalysed by inositol-hexakisphosphate/diphosphoinositol-pentakisphosphate 1-kinase: PPIP5K1 (116747355), PPIP5K2 (116751213).
1-Diphosinositol pentakisphosphate => 1D-myo-Inositol 1,5-bis(diphosphate) 2,3,4,6-tetrakisphosphate. ATP + 1-Diphosinositol pentakisphosphate <=> ADP + 1D-myo-Inositol 1,5-bis(diphosphate) 2,3,4,6-tetrakisphosphate (R10548, EC 2.7.4.21). Catalysed by inositol-hexakisphosphate 5-kinase: IP6K3 (116761676), IP6K1 (116761698), IP6K2 (116761949).
Phytic acid => 5-PP-InsP5. ATP + Phytic acid <=> ADP + 5-PP-InsP5 (R09087, EC 2.7.4.21). Catalysed by inositol-hexakisphosphate 5-kinase: IP6K3, IP6K1, IP6K2.
5-PP-InsP5 => 1D-myo-Inositol 1,5-bis(diphosphate) 2,3,4,6-tetrakisphosphate. ATP + 5-PP-InsP5 <=> ADP + 1D-myo-Inositol 1,5-bis(diphosphate) 2,3,4,6-tetrakisphosphate (R08964, EC 2.7.4.24). Catalysed by inositol-hexakisphosphate/diphosphoinositol-pentakisphosphate 1-kinase: PPIP5K1, PPIP5K2.
1D-myo-Inositol 1,3,4-trisphosphate => D-myo-Inositol 1,3-bisphosphate. 1D-myo-Inositol 1,3,4-trisphosphate + H2O <=> D-myo-Inositol 1,3-bisphosphate + Orthophosphate (R10950, EC 3.1.3.66). Catalysed by inositol polyphosphate-4-phosphatase: INPP4B (116754252), INPP4A (116764603).
D-myo-Inositol 1,3-bisphosphate => Inositol 1-phosphate. D-myo-Inositol 1,3-bisphosphate + H2O <=> Inositol 1-phosphate + Orthophosphate (R03330, EC 3.1.3.64). Catalysed by myotubularin: MTM1 (116747834).
1D-myo-Inositol 1,3,4,5-tetrakisphosphate => 1D-myo-Inositol 1,3,4,5,6-pentakisphosphate. ATP + 1D-myo-Inositol 1,3,4,5-tetrakisphosphate <=> ADP + 1D-myo-Inositol 1,3,4,5,6-pentakisphosphate (R10953, EC 2.7.1.151). Catalysed by inositol-polyphosphate multikinase: IPMK.
D-myo-Inositol 1,4,5-trisphosphate => 1D-myo-Inositol 1,4,5,6-tetrakisphosphate. ATP + D-myo-Inositol 1,4,5-trisphosphate <=> ADP + 1D-myo-Inositol 1,4,5,6-tetrakisphosphate (R05800, EC 2.7.1.151). Catalysed by inositol-polyphosphate multikinase: IPMK.
1D-myo-Inositol 1,4,5,6-tetrakisphosphate => 1D-myo-Inositol 1,3,4,5,6-pentakisphosphate. ATP + 1D-myo-Inositol 1,4,5,6-tetrakisphosphate <=> ADP + 1D-myo-Inositol 1,3,4,5,6-pentakisphosphate (R05801, EC 2.7.1.151). Catalysed by inositol-polyphosphate multikinase: IPMK.
1-Phosphatidyl-D-myo-inositol 4,5-bisphosphate => 1-Phosphatidyl-1D-myo-inositol 4-phosphate. 1-Phosphatidyl-D-myo-inositol 4,5-bisphosphate + H2O <=> 1-Phosphatidyl-1D-myo-inositol 4-phosphate + Orthophosphate (R04404, EC 3.1.3.36). Catalysed by inositol polyphosphate 5-phosphatase INPP5B/F: OCRL (116747776), INPP5B (116761310); inositol polyphosphate 5-phosphatase INPP5E: INPP5E (116755628); synaptojanin: SYNJ1 (116752777), SYNJ2 (116763216).
1-Phosphatidyl-1D-myo-inositol 4-phosphate => 1-Phosphatidyl-1D-myo-inositol 3,4-bisphosphate. ATP + 1-Phosphatidyl-1D-myo-inositol 4-phosphate <=> ADP + 1-Phosphatidyl-1D-myo-inositol 3,4-bisphosphate (R05795, EC 2.7.1.154). Catalysed by phosphatidylinositol-4-phosphate 3-kinase: PIK3C2B (116757420), PIK3C2A (116758613), PIK3C2G (116761360); phosphoinositide-3-kinase regulatory subunit alpha/beta/delta: 116742613, PIK3R1 (116750604), PIK3R2 (116751944).
1-Phosphatidyl-1D-myo-inositol 3,4-bisphosphate => 1-Phosphatidyl-1D-myo-inositol 3-phosphate. D-myo-Inositol 3,4-bisphosphate + H2O <=> 1D-myo-Inositol 3-phosphate + Orthophosphate (R04372, EC 3.1.3.66). Catalysed by inositol polyphosphate-4-phosphatase: INPP4B, INPP4A.
1-Phosphatidyl-1D-myo-inositol 3-phosphate => 1-Phosphatidyl-D-myo-inositol. 1-Phosphatidyl-1D-myo-inositol 3-phosphate + H2O <=> 1-Phosphatidyl-D-myo-inositol + Orthophosphate (R03363, EC 3.1.3.64, 3.1.3.67). Catalysed by myotubularin: MTM1; phosphatidylinositol-3,4,5-trisphosphate 3-phosphatase and dual-specificity protein phosphatase PTEN: PTEN (116741761).
1-Phosphatidyl-D-myo-inositol => 1-Phosphatidyl-1D-myo-inositol 3-phosphate. ATP + 1-Phosphatidyl-D-myo-inositol <=> ADP + 1-Phosphatidyl-1D-myo-inositol 3-phosphate (R03362, EC 2.7.1.137, 2.7.1.154). Catalysed by phosphatidylinositol 3-kinase: PIK3C3 (116738765); phosphatidylinositol-4-phosphate 3-kinase: PIK3C2B, PIK3C2A, PIK3C2G; phosphoinositide-3-kinase regulatory subunit alpha/beta/delta: 116742613, PIK3R1, PIK3R2.
1-Phosphatidyl-1D-myo-inositol 3-phosphate => 1-Phosphatidyl-1D-myo-inositol 3,5-bisphosphate. ATP + 1-Phosphatidyl-1D-myo-inositol 3-phosphate <=> ADP + 1-Phosphatidyl-1D-myo-inositol 3,5-bisphosphate (R05802, EC 2.7.1.150). Catalysed by 1-phosphatidylinositol-3-phosphate 5-kinase: PIKFYVE (116756549).
1-Phosphatidyl-1D-myo-inositol 3,5-bisphosphate => 1-Phosphatidyl-1D-myo-inositol 5-phosphate. 1-Phosphatidyl-1D-myo-inositol 3,5-bisphosphate + H2O <=> 1-Phosphatidyl-1D-myo-inositol 5-phosphate + Orthophosphate (R10928, EC 3.1.3.95). Catalysed by myotubularin: MTM1; myotubularin-related protein 1/2: 116739323, MTMR1 (116747287), MTMR2 (116757509); myotubularin-related protein 3/4: MTMR4 (116745340), MTMR3 (116765065); myotubularin-related protein 6/7/8: MTMR6 (116743038), MTMR7 (116746848), MTMR8 (116747089); myotubularin-related protein 14: MTMR14 (116761561).
1-Phosphatidyl-1D-myo-inositol 5-phosphate => 1-Phosphatidyl-D-myo-inositol 4,5-bisphosphate. ATP + 1-Phosphatidyl-1D-myo-inositol 5-phosphate <=> ADP + 1-Phosphatidyl-D-myo-inositol 4,5-bisphosphate (R05803, EC 2.7.1.149). Catalysed by 1-phosphatidylinositol-5-phosphate 4-kinase: PIP4K2B (116745573), PIP4K2A (116749492), PIP4K2C (116760111).
1-Phosphatidyl-D-myo-inositol 4,5-bisphosphate => Phosphatidylinositol-3,4,5-trisphosphate. ATP + 1-Phosphatidyl-D-myo-inositol 4,5-bisphosphate <=> ADP + Phosphatidylinositol-3,4,5-trisphosphate (R04545, EC 2.7.1.153). Catalysed by phosphatidylinositol-4,5-bisphosphate 3-kinase catalytic subunit alpha/beta/delta: PIK3CD (116751286), PIK3CB (116752953), PIK3CA (116752990); phosphoinositide-3-kinase regulatory subunit alpha/beta/delta: 116742613, PIK3R1, PIK3R2.
Phosphatidylinositol-3,4,5-trisphosphate => 1-Phosphatidyl-D-myo-inositol 4,5-bisphosphate. Phosphatidylinositol-3,4,5-trisphosphate + H2O <=> 1-Phosphatidyl-D-myo-inositol 4,5-bisphosphate + Orthophosphate (R04513, EC 3.1.3.67). Catalysed by phosphatidylinositol-3,4,5-trisphosphate 3-phosphatase and dual-specificity protein phosphatase PTEN: PTEN.
1-Phosphatidyl-D-myo-inositol 4,5-bisphosphate => 1-Phosphatidyl-1D-myo-inositol 5-phosphate. 1-Phosphatidyl-D-myo-inositol 4,5-bisphosphate + H2O <=> 1-Phosphatidyl-1D-myo-inositol 5-phosphate + Orthophosphate (R08981, EC 3.1.3.78). Catalysed by phosphatidylinositol-4,5-bisphosphate 4-phosphatase: PIP4P2 (116742418), PIP4P1 (116749983), 116763783.
Phosphatidylinositol-3,4,5-trisphosphate => 1-Phosphatidyl-1D-myo-inositol 3,4-bisphosphate. Phosphatidylinositol-3,4,5-trisphosphate + H2O <=> 1-Phosphatidyl-1D-myo-inositol 3,4-bisphosphate + Orthophosphate (R09827, EC 3.1.3.36, 3.1.3.86). Catalysed by inositol polyphosphate 5-phosphatase INPP5B/F: OCRL, INPP5B; phosphatidylinositol-3,4,5-trisphosphate 5-phosphatase 1: INPP5D (116756956); phosphatidylinositol-3,4,5-trisphosphate 5-phosphatase 2: INPPL1 (116758040); inositol polyphosphate 5-phosphatase INPP5E: INPP5E; synaptojanin: SYNJ1, SYNJ2.
1-Phosphatidyl-1D-myo-inositol 3,4-bisphosphate => 1-Phosphatidyl-1D-myo-inositol 4-phosphate. 1-Phosphatidyl-1D-myo-inositol 3,4-bisphosphate + H2O <=> 1-Phosphatidyl-1D-myo-inositol 4-phosphate + Orthophosphate (R06875, EC 3.1.3.64). Catalysed by myotubularin: MTM1.
1-Phosphatidyl-1D-myo-inositol 4-phosphate => 1,2-Diacyl-sn-glycerol + 1D-myo-Inositol 1,4-bisphosphate. 1-Phosphatidyl-1D-myo-inositol 4-phosphate + H2O <=> 1D-myo-Inositol 1,4-bisphosphate + 1,2-Diacyl-sn-glycerol (R10952, EC 3.1.4.11). Catalysed by phosphatidylinositol phospholipase C, gamma-1: PLCG1; phosphatidylinositol phospholipase C, delta: PLCD3, PLCD4, PLCD1; phosphatidylinositol phospholipase C, beta: PLCB1, PLCB4, PLCB2, PLCB3; phosphatidylinositol phospholipase C, gamma-2: PLCG2; phosphatidylinositol phospholipase C, epsilon: PLCE1; phosphatidylinositol phospholipase C, zeta: PLCZ1.
1-Phosphatidyl-1D-myo-inositol 4-phosphate => 1-Phosphatidyl-D-myo-inositol. 1-Phosphatidyl-1D-myo-inositol 4-phosphate + H2O <=> 1-Phosphatidyl-D-myo-inositol + Orthophosphate (R11680, EC 3.1.3.-). Catalysed by phosphatidylinositol 4-phosphatase: 116742282, SACM1L (116761800); phosphatidylinositol 4-phosphatase: INPP5F (116741263).
1-Phosphatidyl-D-myo-inositol => 1-Phosphatidyl-1D-myo-inositol 5-phosphate. ATP + 1-Phosphatidyl-D-myo-inositol <=> ADP + 1-Phosphatidyl-1D-myo-inositol 5-phosphate (R10951, EC 2.7.1.150). Catalysed by 1-phosphatidylinositol-3-phosphate 5-kinase: PIKFYVE.

Other genes on the map
CALM3 (116744236): calmodulin-3 [K02183]
CALML4 (116748386): LOW QUALITY PROTEIN: calmodulin-like protein 4 [K02183]
CALM1 (116748713): calmodulin-1 isoform X1 [K02183]
116749119: calmodulin-like [K02183]
116749952: calmodulin-like protein 3 [K02183]
116762110: calmodulin-1-like [K02183]
CALM2 (116764310): calmodulin-2 [K02183]
PRKCA (116745476): protein kinase C alpha type [K02677; EC 2.7.11.13]
ITPR1 (116761601): inositol 1,4,5-trisphosphate receptor type 1 isoform X1 [K04958]
ITPR2 (116760890): inositol 1,4,5-trisphosphate receptor type 2 isoform X1 [K04959]
ITPR3 (116761675): inositol 1,4,5-trisphosphate receptor type 3 isoform X1 [K04960]
BPNT2 (116742349): Golgi-resident adenosine 3',5'-bisphosphate 3'-phosphatase isoform X1 [K15759; EC 3.1.3.7]
PRKCB (116739537): protein kinase C beta type isoform X1 [K19662; EC 2.7.11.13]
PRKCG (116743766): protein kinase C gamma type [K19663; EC 2.7.11.13]
